AGORA2 Klebsiella michiganensis FDAARGOS 66: Others
Organism: Klebsiella michiganensis FDAARGOS 66
6 reactions and 11 genes.
Reactions are grouped by the subsystem they have in other AGORA2 strains.

reaction | equation | compartment | EC | gene rule | PMID
DHBS: 2,3-dihydroxybenzoate adenylate synthase | 2,3-Dihydroxybenzoate + ATP + proton -> (2,3-Dihydroxybenzoyl)adenylate + Diphosphate | cytoplasm | 2.7.7.58 | Klebsiella_michiganensis_FDAARGOS_66__.RAST.CDS.3574 | -
DMLARGAH: NG,NG-Dimethyl-L-arginine dimethylamidohydrolase | NG,NG-Dimethyl-L-arginine + Water <-> L-citrulline + Dimethylamine | cytoplasm | 3.5.3.18 | Klebsiella_michiganensis_FDAARGOS_66__.RAST.CDS.5932 | -
MALDC: Malonate decarboxylase | Malonate + proton -> Acetate + Carbon dioxide | cytoplasm | 4.1.1.89 | unknown gene and Klebsiella_michiganensis_FDAARGOS_66__.RAST.CDS.5238 and Klebsiella_michiganensis_FDAARGOS_66__.RAST.CDS.5239 and unknown genes and Klebsiella_michiganensis_FDAARGOS_66__.RAST.CDS.5235 and Klebsiella_michiganensis_FDAARGOS_66__.RAST.CDS.5237 | -
PRODTHLOX: NADPH protein-disulfide oxidoreductase | Nicotinamide adenine dinucleotide phosphate + Protein dithiol <-> proton + Nicotinamide adenine dinucleotide phosphate - reduced + Protein disulfide | cytoplasm | - | Klebsiella_michiganensis_FDAARGOS_66__.RAST.CDS.2337 | -
TCBO: Tricarballylate oxidase | Ubiquinone-8 + Tricarballylate -> cis-Aconitate + Ubiquinol-8 | cytoplasm | - | Klebsiella_michiganensis_FDAARGOS_66__.RAST.CDS.3672 and Klebsiella_michiganensis_FDAARGOS_66__.RAST.CDS.3673 | -
TRDOXOX: Peptide-methionine thioredoxin-disulfide S-oxidoreductase | Water + Peptide-L-methionine + Oxidized thioredoxin <-> Peptide-L-methionine (R)-S-oxide + Reduced thioredoxin | cytoplasm | - | Klebsiella_michiganensis_FDAARGOS_66__.RAST.CDS.230 or Klebsiella_michiganensis_FDAARGOS_66__.RAST.CDS.4369 | -

Genes: Klebsiella_michiganensis_FDAARGOS_66__.RAST.CDS.3574, Klebsiella_michiganensis_FDAARGOS_66__.RAST.CDS.5932, Klebsiella_michiganensis_FDAARGOS_66__.RAST.CDS.5238, Klebsiella_michiganensis_FDAARGOS_66__.RAST.CDS.5239, Klebsiella_michiganensis_FDAARGOS_66__.RAST.CDS.5235, Klebsiella_michiganensis_FDAARGOS_66__.RAST.CDS.5237, Klebsiella_michiganensis_FDAARGOS_66__.RAST.CDS.2337, Klebsiella_michiganensis_FDAARGOS_66__.RAST.CDS.3672, Klebsiella_michiganensis_FDAARGOS_66__.RAST.CDS.3673, Klebsiella_michiganensis_FDAARGOS_66__.RAST.CDS.230, Klebsiella_michiganensis_FDAARGOS_66__.RAST.CDS.4369